Organism: Labrenzia CP4, genome GCF_001579905.1 (Alphaproteobacteria); 12 of 12 orthologous groups of one pathway present.

- ArgA, N-acetylglutamate synthase (COG1246; EC 2.3.1.1): ACP90_RS01905 (WP_062486371.1, 149 aa), ACP90_RS09565 (WP_062488181.1, 163 aa), ACP90_RS09655 (WP_062488191.1, 157 aa), ACP90_RS11555 (WP_208993510.1, 138 aa), ACP90_RS11725 (WP_062488444.1, 163 aa)
  L-glutamate + acetyl-CoA = N-acetyl-L-glutamate + CoA + H(+)
- ArgJ, Glutamate N-acetyltransferase (ornithine transacetylase) (COG1364; EC 2.3.1.1;EC 2.3.1.35): ACP90_RS03390 (WP_062486783.1, 413 aa)
  L-glutamate + acetyl-CoA = N-acetyl-L-glutamate + CoA + H(+); N(2)-acetyl-L-ornithine + L-glutamate = N-acetyl-L-glutamate + L-ornithine
- ArgB, N-acetylglutamate kinase (COG0548; EC 2.7.2.8): ACP90_RS24110 (WP_062490466.1, 295 aa)
  N-acetyl-L-glutamate + ATP = N-acetyl-L-glutamyl 5-phosphate + ADP
- ArgC, N-acetyl-gamma-glutamylphosphate reductase (COG0002; EC 1.2.1.38): ACP90_RS01350 (WP_062486157.1, 316 aa)
  N-acetyl-L-glutamate 5-semialdehyde + phosphate + NADP(+) = N-acetyl-L-glutamyl 5-phosphate + NADPH + H(+)
- ArgD, Acetylornithine aminotransferase (COG0160; EC 2.6.1.11): ACP90_RS01920 (WP_062486380.1, 439 aa)
  N(2)-acetyl-L-ornithine + 2-oxoglutarate = N-acetyl-L-glutamate 5-semialdehyde + L-glutamate
- ArgD, Acetylornithine aminotransferase (COG4992; EC 2.6.1.11;EC 2.6.1.17): ACP90_RS21910 (WP_062490036.1, 398 aa)
  N(2)-acetyl-L-ornithine + 2-oxoglutarate = N-acetyl-L-glutamate 5-semialdehyde + L-glutamate; N-succinyl-(2S,6S)-2,6-diaminopimelate + 2-oxoglutarate = (S)-2-succinylamino-6-oxoheptanedioate + L-glutamate
- ArgE, Acetylornithine deacetylase (COG0624; EC 3.5.1.16): ACP90_RS00095 (WP_286145715.1, 389 aa), ACP90_RS08870 (WP_062488027.1, 426 aa), ACP90_RS11605 (WP_062488431.1, 462 aa), ACP90_RS12490 (WP_062488524.1, 413 aa), ACP90_RS13445 (WP_062488639.1, 508 aa), ACP90_RS14485 (WP_062488725.1, 418 aa), ACP90_RS14930 (WP_082809746.1, 391 aa), ACP90_RS18655 (WP_022997676.1, 441 aa), ACP90_RS21390 (WP_062489928.1, 428 aa), ACP90_RS24235 (WP_062490495.1, 390 aa)
  N(2)-acetyl-L-ornithine + H2O = L-ornithine + acetate
- CarA, Carbamoylphosphate synthase small subunit (COG0505; EC 6.3.5.5): ACP90_RS08015 (WP_062491453.1, 394 aa)
  hydrogencarbonate + L-glutamine + 2 ATP + H2O = carbamoyl phosphate + L-glutamate + 2 ADP + phosphate + 2 H(+)
- CarB, Carbamoylphosphate synthase large subunit (COG0458; EC 6.3.5.5): ACP90_RS08000 (WP_062487795.1, 1120 aa)
  hydrogencarbonate + L-glutamine + 2 ATP + H2O = carbamoyl phosphate + L-glutamate + 2 ADP + phosphate + 2 H(+)
- ArgF, Ornithine carbamoyltransferase (COG0078; EC 2.1.3.3): ACP90_RS21905 (WP_062490034.1, 309 aa)
  carbamoyl phosphate + L-ornithine = L-citrulline + phosphate + H(+)
- ArgG, Argininosuccinate synthase (COG0137; EC 6.3.4.5): ACP90_RS02670 (WP_062486628.1, 406 aa)
  L-citrulline + L-aspartate + ATP = 2-(N(omega)-L-arginino)succinate + AMP + diphosphate + H(+)
- ArgH, Argininosuccinate lyase (COG0165; EC 4.3.2.1): ACP90_RS01155 (WP_062486100.1, 461 aa)
  2-(N(omega)-L-arginino)succinate = fumarate + L-arginine

Pathway or system: Arginine biosynthesis.
